AGORA2 Hafnia alvei HUMV 5920: genome-scale metabolic model of Hafnia alvei HUMV 5920 (version 2.01)
AGORA2 reconstructs the metabolism of human-associated microbes: drafts from KBase/ModelSEED refined with the DEMETER pipeline (Heinken et al. 2023, PMID 36658342).

The model has 1678 reactions, 1413 metabolites and 823 genes. Metabolites by compartment: cytoplasm 1097, extracellular 158, periplasm 158.
Reactions are grouped by the subsystem they have in other AGORA2 strains.

Subsystems (reactions, genes):
- Transport, periplasmatic: 349, 0
- Glycerophospholipid metabolism: 190, 29
- Exchange/demand reaction: 165, 105
- Fatty acid synthesis: 119, 14
- Nucleotide interconversion: 70, 48
- Glycolysis/gluconeogenesis: 35, 38
- Cell wall biosynthesis: 34, 20
- Lipopolysaccharide biosynthesis: 30, 20
- Ubiquinone and other terpenoid-quinone biosynthesis: 28, 14
- Respiration: 28, 11
- Vitamin B12 metabolism: 26, 20
- Valine, leucine, and isoleucine metabolism: 25, 23
- Pyruvate metabolism: 25, 38
- Pentose phosphate pathway: 25, 33
- Arginine and proline metabolism: 24, 25
- Pyrimidine synthesis: 23, 18
- Citric acid cycle: 22, 27
- Folate metabolism: 22, 17
- Glycine, serine, alanine, and threonine metabolism: 21, 23
- NAD metabolism: 19, 19
- Peptide metabolism: 18, 8
- Starch and sucrose metabolism: 18, 13
- Methionine and cysteine metabolism: 17, 18
- Pentose and glucuronate interconversions: 16, 17
- Terpenoid backbone biosynthesis: 16, 9
- Histidine metabolism: 15, 14
- Aminosugar metabolism: 14, 15
- Tyrosine metabolism: 13, 16
- Vitamin B6 metabolism: 13, 9
- Purine synthesis: 13, 12
- Vitamin B2 metabolism: 13, 13
- Purine catabolism: 12, 19
- Phenylalanine metabolism: 12, 16
- Pyrimidine catabolism: 12, 7
- CoA synthesis: 11, 10
- Fructose and mannose metabolism: 11, 11
- Fatty acid oxidation: 10, 10
- Alanine and aspartate metabolism: 10, 12
- Glutamate metabolism: 9, 14
- Tryptophan metabolism: 9, 10
- Thiamine metabolism: 9, 9
- Heme synthesis: 9, 8
- Lysine metabolism: 9, 12
- Galactose metabolism: 9, 15
- Glyoxylate and dicarboxylate metabolism: 9, 17
- Glutathione metabolism: 7, 12
- Sulfur metabolism: 7, 9
- Butanoate metabolism: 6, 7
- Urea cycle: 6, 5
- Propanoate metabolism: 5, 14
- Biotin metabolism: 5, 8
- Nitrogen metabolism: 5, 2
- Unassigned: 5, 3
- Beta-alanine metabolism: 4, 5
- Nucleotide salvage pathway: 4, 4
- Others: 4, 7
- Cholesterol metabolism: 4, 3
- Tetrahydrobiopterin metabolism: 3, 2
- Inositol phosphate metabolism: 3, 1
- ROS detoxification: 3, 4
- Benzoate degradation: 2, 2
- Nucleotide sugar metabolism: 2, 2
- tRNA Charging: 2, 2
- Drug metabolism: 2, 0
- Carbon fixation pathways in prokaryotes: 1, 2
- Aminobenzoate degradation: 1, 1
- Ascorbate and aldarate metabolism: 1, 1
- Miscellaneous: 1, 2
- Biosynthesis of siderophore group nonribosomal peptides: 1, 1
- Squalene and cholesterol synthesis: 1, 1
- Oxidative phosphorylation: 1, 1
- Plant polysaccharide degradation: 1, 1
- Lipoate metabolism: 1, 1
- Selenoamino acid metabolism: 1, 1
- Naphthalene degradation: 1, 2
- Reactions with no subsystem: 1, 0